Organism: Actinoplanes octamycinicus. Proteins placed by automatic annotation (unreviewed entries).

Sub-pathway: 2-oxobutanoate from pyruvate
Step 1 of 3: (R)-citramalate synthase (EC 2.3.3.21). Genes: BJY16_000544 (A0A7W7M4W7)
  pyruvate + acetyl-CoA + H2O = (3R)-citramalate + CoA + H(+) [RHEA:19045]

Sub-pathway: L-isoleucine from 2-oxobutanoate
Step 1 of 4: acetolactate synthase (EC 2.2.1.6). Genes: BJY16_000554 (A0A7W7GRU3), BJY16_000555 (A0A7W7GRW9)
  2 pyruvate + H(+) = (2S)-2-acetolactate + CO2 [RHEA:25249]
Step 2 of 4: ketol-acid reductoisomerase (NADP(+)) (EC 1.1.1.86); ketol-acid reductoisomerase [NAD(P)(+)] (EC 1.1.1.383). Genes: ilvC (BJY16_000553, A0A7W7GRQ7)
  (2R)-2,3-dihydroxy-3-methylbutanoate + NADP(+) = (2S)-2-acetolactate + NADPH + H(+) [RHEA:22068]
  (2R,3R)-2,3-dihydroxy-3-methylpentanoate + NADP(+) = (S)-2-ethyl-2-hydroxy-3-oxobutanoate + NADPH + H(+) [RHEA:13493]
Step 3 of 4: dihydroxy-acid dehydratase (EC 4.2.1.9). Genes: ilvD (BJY16_000557, A0A7W7GRS0)
  (2R)-2,3-dihydroxy-3-methylbutanoate = 3-methyl-2-oxobutanoate + H2O [RHEA:24809]
  (2R,3R)-2,3-dihydroxy-3-methylpentanoate = (S)-3-methyl-2-oxopentanoate + H2O [RHEA:27694]
Step 4 of 4: branched-chain-amino-acid transaminase (EC 2.6.1.42). Genes: BJY16_000548 (A0A7W7M4V6)
  L-isoleucine + 2-oxoglutarate = (S)-3-methyl-2-oxopentanoate + L-glutamate [RHEA:24801]
  L-leucine + 2-oxoglutarate = 4-methyl-2-oxopentanoate + L-glutamate [RHEA:18321]
  L-valine + 2-oxoglutarate = 3-methyl-2-oxobutanoate + L-glutamate [RHEA:24813]

Pathway: L-isoleucine biosynthesis (amino-acid biosynthesis) in Actinoplanes octamycinicus.
